Organism: Penicillium antarcticum. Proteins placed by automatic annotation (unreviewed entries).

Sub-pathway: (R)-pantoate from 3-methyl-2-oxobutanoate
Step 1 of 2: 3-methyl-2-oxobutanoate hydroxymethyltransferase (EC 2.1.2.11). Genes: PENANT_c030G02893 (A0A1V6PVR0), PENANT_c013G06549 (A0A1V6Q5A6)
  (6R)-5,10-methylene-5,6,7,8-tetrahydrofolate + 3-methyl-2-oxobutanoate + H2O = 2-dehydropantoate + (6S)-5,6,7,8-tetrahydrofolate [RHEA:11824]

Sub-pathway: (R)-pantothenate from (R)-pantoate and beta-alanine
Step 1 of 1: pantoate--beta-alanine ligase (AMP-forming) (EC 6.3.2.1). Genes: PENANT_c011G02752 (A0A1V6Q8G9)
  (R)-pantoate + beta-alanine + ATP = (R)-pantothenate + AMP + diphosphate + H(+) [RHEA:10912]

Pathway: (R)-pantothenate biosynthesis (cofactor biosynthesis) in Penicillium antarcticum.
